Butanoate metabolism in unclassified Bilophila (metagenomic species pangenome msp_1076)
Subsystem of Gut microbiome atlas model msp_1076, a genome-scale metabolic model of unclassified Bilophila (metagenomic species pangenome msp_1076). It holds 5 reactions.
The model file names no subsystems; reactions are grouped by the subsystem or pathway that their identifiers have in BiGG, VMH, KEGG or MetaCyc, so a group may be only a fragment of its pathway.

1. 4-Hydroxybutanoate:NAD+ oxidoreductase (rxn01201), EC 1.1.1.61
   NADH + H+ + 4-Oxobutanoate -> NAD + 4-Hydroxybutanoate  (cytosol)

2. rxn02768, EC 4.2.1.-
   H2O + Glutaconyl-1-CoA <-> 2-Hydroxyglutaryl-CoA  (cytosol)

3. (E)-Glutaconate CoA-transferase (rxn02810), EC 2.8.3.12
   Acetyl-CoA + 2-Hydroxyglutarate <-> Acetate + 2-Hydroxyglutaryl-CoA  (cytosol)

4. Acetoacetate:CoA ligase (AMP-forming) (rxn00988), EC 6.2.1.16
   ATP + CoA + H+ + Acetoacetate -> PPi + AMP + Acetoacetyl-CoA  (cytosol)

5. Acetoacetyl-CoA hydrolase (rxn00989), EC 3.1.2.11
   H2O + Acetoacetyl-CoA -> CoA + H+ + Acetoacetate  (cytosol)